Organism: Methanobacterium bryantii. Proteins placed by automatic annotation (unreviewed entries).

Member: pyridoxal 5'-phosphate synthase (glutamine hydrolyzing) (EC 4.3.3.6). Genes: pdxS (ASJ80_05580, A0A2A2H4I5)
  aldehydo-D-ribose 5-phosphate + D-glyceraldehyde 3-phosphate + L-glutamine = pyridoxal 5'-phosphate + L-glutamate + phosphate + 3 H2O + H(+) [RHEA:31507]
Member: pyridoxal 5'-phosphate synthase (glutamine hydrolyzing) (EC 4.3.3.6); glutaminase (EC 3.5.1.2). Genes: pdxT (ASJ80_05520, A0A2A2H4S0)
  aldehydo-D-ribose 5-phosphate + D-glyceraldehyde 3-phosphate + L-glutamine = pyridoxal 5'-phosphate + L-glutamate + phosphate + 3 H2O + H(+) [RHEA:31507]
  L-glutamine + H2O = L-glutamate + NH4(+) [RHEA:15889]

Pathway: pyridoxal 5'-phosphate biosynthesis (cofactor biosynthesis) in Methanobacterium bryantii.
